Pathway: Glycolysis / Gluconeogenesis - Porphyromonas asaccharolytica
KEGG pathway pah00010
Organism: Porphyromonas asaccharolytica (Prokaryotes > Bacteria > Bacteroidota > Porphyromonas)
Genes are placed on KEGG's reference pathway by orthology. The organism may not use every step.
Class: Metabolism > Carbohydrate metabolism

Glycolysis is the process of converting glucose into pyruvate and generating small amounts of ATP (energy) and NADH (reducing power). It is a central pathway that produces important precursor metabolites: six-carbon compounds of glucose-6P and fructose-6P and three-carbon compounds of glycerone-P, glyceraldehyde-3P, glycerate-3P, phosphoenolpyruvate, and pyruvate. Acetyl-CoA, another important precursor metabolite, is produced by oxidative decarboxylation of pyruvate. When the enzyme genes of this pathway are examined in completely sequenced genomes, the reaction steps of three-carbon compounds from glycerone-P to pyruvate form a conserved core module, which is found in almost all organisms and which sometimes contains operon structures in bacterial genomes. Gluconeogenesis is a synthesis pathway of glucose from noncarbohydrate precursors. It is essentially a reversal of glycolysis with minor variations of alternative paths.

## Gluconeogenesis, oxaloacetate => fructose-6P (module M00003, complete in this genome)
Step 1: Oxaloacetate => Phosphoenolpyruvate. ATP + Oxaloacetate <=> ADP + Phosphoenolpyruvate + CO2 (R00341, EC 4.1.1.49). Catalysed by phosphoenolpyruvate carboxykinase (ATP): Poras_0944.
Step 2: Phosphoenolpyruvate <=> 2-Phospho-D-glycerate. 2-Phospho-D-glycerate <=> Phosphoenolpyruvate + H2O (R00658, EC 4.2.1.11). Catalysed by enolase 1/2/3: Poras_0336.
Step 3: 2-Phospho-D-glycerate <=> 3-Phospho-D-glycerate (R01518, EC 5.4.2.11). Catalysed by 2,3-bisphosphoglycerate-dependent phosphoglycerate mutase: Poras_1363.
Step 4: 3-Phospho-D-glycerate <=> 3-Phospho-D-glyceroyl phosphate. ATP + 3-Phospho-D-glycerate <=> ADP + 3-Phospho-D-glyceroyl phosphate (R01512, EC 2.7.2.3). Catalysed by phosphoglycerate kinase: Poras_1332.
Step 5: 3-Phospho-D-glyceroyl phosphate <=> D-Glyceraldehyde 3-phosphate. D-Glyceraldehyde 3-phosphate + Orthophosphate + NAD+ <=> 3-Phospho-D-glyceroyl phosphate + NADH + H+ (R01061, EC 1.2.1.12). Catalysed by glyceraldehyde 3-phosphate dehydrogenase (phosphorylating): Poras_0426.
Step 6: D-Glyceraldehyde 3-phosphate <=> Glycerone phosphate (R01015, EC 5.3.1.1). Catalysed by triosephosphate isomerase (TIM): Poras_1140.
Step 7: Glycerone phosphate + D-Glyceraldehyde 3-phosphate <=> D-Fructose 1,6-bisphosphate. D-Fructose 1,6-bisphosphate <=> Glycerone phosphate + D-Glyceraldehyde 3-phosphate (R01068, EC 4.1.2.13). Catalysed by fructose-bisphosphate aldolase, class I: Poras_1181.
Step 8: D-Fructose 1,6-bisphosphate => D-Fructose 6-phosphate. D-Fructose 1,6-bisphosphate + H2O <=> D-Fructose 6-phosphate + Orthophosphate (R00762, EC 3.1.3.11). Catalysed by fructose-1,6-bisphosphatase III: Poras_1705.

## Glycolysis (Embden-Meyerhof pathway), glucose => pyruvate (module M00001, partly present)
Step 1: alpha-D-Glucose => alpha-D-Glucose 6-phosphate. ATP + alpha-D-Glucose <=> ADP + alpha-D-Glucose 6-phosphate (R01786, EC 2.7.1.2). Catalysed by glucokinase: Poras_0592.
Step 2: alpha-D-Glucose 6-phosphate <=> D-Fructose 6-phosphate (R13199, EC 5.3.1.9). Catalysed by glucose-6-phosphate isomerase: Poras_1489.
Step 3: D-Fructose 6-phosphate => D-Fructose 1,6-bisphosphate. ATP + D-Fructose 6-phosphate <=> ADP + D-Fructose 1,6-bisphosphate (R00756, EC 2.7.1.11). Catalysed by 6-phosphofructokinase 1: Poras_1134.
Step 4: D-Fructose 1,6-bisphosphate <=> Glycerone phosphate + D-Glyceraldehyde 3-phosphate. Reaction R01068 (Poras_1181), as in step 7 of module M00003.
Step 5: Glycerone phosphate <=> D-Glyceraldehyde 3-phosphate. Reaction R01015 (Poras_1140), as in step 6 of module M00003.
Step 6: D-Glyceraldehyde 3-phosphate <=> 3-Phospho-D-glyceroyl phosphate. Reaction R01061 (Poras_0426), as in step 5 of module M00003.
Step 7: 3-Phospho-D-glyceroyl phosphate <=> 3-Phospho-D-glycerate. Reaction R01512 (Poras_1332), as in step 4 of module M00003.
Step 8: 3-Phospho-D-glycerate <=> 2-Phospho-D-glycerate. Reaction R01518 (Poras_1363), as in step 3 of module M00003.
Step 9: 2-Phospho-D-glycerate <=> Phosphoenolpyruvate. Reaction R00658 (Poras_0336), as in step 2 of module M00003.
Step 10: Phosphoenolpyruvate => Pyruvate. Reaction R00200. No gene is listed for this step.

## Further reactions
  Pyruvate <=> Acetyl-CoA. 2 Reduced ferredoxin + Acetyl-CoA + CO2 + 2 H+ <=> 2 Oxidized ferredoxin + Pyruvate + CoA (R01196, EC 1.2.7.1, 1.2.7.11). Catalysed by 2-oxoglutarate/2-oxoacid ferredoxin oxidoreductase subunit alpha: Poras_0513, Poras_1318; 2-oxoglutarate/2-oxoacid ferredoxin oxidoreductase subunit beta: Poras_0514, Poras_1317; pyruvate-ferredoxin/flavodoxin oxidoreductase: Poras_0869.
  Enzyme N6-(dihydrolipoyl)lysine <=> Enzyme N6-(lipoyl)lysine. Enzyme N6-(dihydrolipoyl)lysine + NAD+ <=> Enzyme N6-(lipoyl)lysine + NADH + H+ (R07618, EC 1.8.1.4). Catalysed by dihydrolipoyl dehydrogenase: Poras_1362.
  beta-D-Glucose => beta-D-Glucose 6-phosphate. ATP + beta-D-Glucose <=> ADP + beta-D-Glucose 6-phosphate (R01600, EC 2.7.1.2). Catalysed by glucokinase: Poras_0592.
  alpha-D-Glucose 6-phosphate <=> beta-D-Glucose 6-phosphate (R02739, EC 5.3.1.9). Catalysed by glucose-6-phosphate isomerase: Poras_1489.
  alpha-D-Glucose 6-phosphate <=> beta-D-Fructose 6-phosphate (R02740, EC 5.3.1.9). Catalysed by glucose-6-phosphate isomerase: Poras_1489.
  Pyruvate <=> Phosphoenolpyruvate. ATP + Pyruvate + Orthophosphate <=> AMP + Phosphoenolpyruvate + Diphosphate (R00206, EC 2.7.9.1). Catalysed by pyruvate, orthophosphate dikinase: Poras_0261.
  D-Glucose 1-phosphate <=> alpha-D-Glucose 6-phosphate (R00959, EC 5.4.2.2). Catalysed by phosphoglucomutase: Poras_1330.

## Modules complete in this genome
  Gluconeogenesis, oxaloacetate => fructose-6P (M00003)
  Pyruvate oxidation, pyruvate => acetyl-CoA (M00307)
